One subsystem of Minicystis-rosea (paromita98/RECONSTRUCTION-OF-GENOME-SCALE-METABOLIC-MODEL), a genome-scale metabolic model of Minicystis rosea: 4 reactions.

reaction | equation | compartment | EC | gene rule | PMID
myristate-[acyl-carrier-protein] ligase | ATP + ACP + Myristic acid => H+ + AMP + PPi + Myristoyl-ACP | cytosol | 6.2.1.20 | - | -
laurate-[acyl-carrier-protein] ligase | ATP + ACP + ddca => H+ + AMP + PPi + Dodecanoyl-ACP | cytosol | 6.2.1.20 | - | -
acyl-[acyl-carrier-protein] synthetase  (n-C10:0) | ATP + ACP + Decanoate => H+ + AMP + PPi + Decanoyl-ACP | cytosol | 6.2.1.20 | - | -
acyl-[acyl-carrier-protein] synthetase  (n-C8:0) | ATP + ACP + octanoate => H+ + AMP + PPi + Octanoyl-ACP | cytosol | 6.2.1.20 | - | -

Subsystem: heptadecane biosynthesis